Transferases: acyltransferases (EC 2.3) in the metabolic network seed_Seed192222_1 of Campylobacter jejuni subsp. jejuni serotype O:2 (strain ATCC 700819 / NCTC 11168)

- myristoyl-glycerol-3-phosphate O-acyltransferase (rxn10203): tetradecanoyl-CoA + sn-glycerol 3-phosphate => CoA + 1-tetradecanoyl-sn-glycerol 3-phosphate [cytoplasm]. Genes: peg.298 and peg.326. EC 2.3.1.15
- acyl-CoA:sn-glycerol-3-phosphate 1-O-acyltransferase (rxn10204): octadecanoyl-CoA + sn-glycerol 3-phosphate => CoA + 1-octadecanoyl-sn-glycero-3-phosphate [cytoplasm]. Genes: peg.298 and peg.326. EC 2.3.1.15
- 2-methylbutanoyl-CoA:[acyl-carrier-protein] transferase (rxn05358): CoA + 2-methylbutyryl-ACP <=> (2S)-2-methylbutanoyl-CoA + ACP [cytoplasm]. Genes: peg.105. EC 2.3.1.0
- 4-methyl-3-oxo-hexanoyl-ACP:malonyl-[acyl-carrier-protein] C-acyltransferase (decarboxylating) (rxn05359): Malonyl-acyl-carrierprotein- + 2-methylbutyryl-ACP => 4-methyl-3-oxo-hexanoyl-ACP + CO2 + ACP [cytoplasm]. Genes: (peg.1227 and peg.410) or (peg.297 and peg.410). EC 2.3.1.0
- 4-methyl-hexanoyl-ACP:malonyl-[acyl-carrier-protein] C-acyltransferase (decarboxylating) (rxn05363): Malonyl-acyl-carrierprotein- + 4-methyl-hexanoyl-ACP => 6-methyl-3-oxo-octanoyl-ACP + CO2 + ACP [cytoplasm]. Genes: (peg.1227 and peg.410) or (peg.297 and peg.410). EC 2.3.1.0
- 6-methyl-octanoyl-ACP:malonyl-[acyl-carrier-protein] C-acyltransferase (decarboxylating) (rxn05367): Malonyl-acyl-carrierprotein- + 6-methyl-octanoyl-ACP => 8-methyl-3-oxo-decanoyl-ACP + CO2 + ACP [cytoplasm]. Genes: (peg.1227 and peg.410) or (peg.297 and peg.410). EC 2.3.1.0
- 8-methyl-decanoyl-ACP:malonyl-[acyl-carrier-protein] C-acyltransferase (decarboxylating) (rxn05371): Malonyl-acyl-carrierprotein- + 8-methyl-decanoyl-ACP => CO2 + ACP + 10-methyl-3-oxo-dodecanoyl-ACP [cytoplasm]. Genes: (peg.1227 and peg.410) or (peg.297 and peg.410). EC 2.3.1.0
- 10-methyl-dodecanoyl-ACP:malonyl-[acyl-carrier-protein] C-acyltransferase (decarboxylating) (rxn05375): Malonyl-acyl-carrierprotein- + 10-methyl-dodecanoyl-ACP => CO2 + ACP + 12-methyl-3-oxo-tetra-decanoyl-ACP [cytoplasm]. Genes: (peg.1227 and peg.410) or (peg.297 and peg.410). EC 2.3.1.0
- 12-methyl-tetra-decanoyl-ACP:malonyl-[acyl-carrier-protein] C-acyltransferase (decarboxylating) (rxn05379): 12-methyl-tetra-decanoyl-ACP + Malonyl-acyl-carrierprotein- => CO2 + ACP + 14-methyl-3-oxo-hexa-decanoyl-ACP [cytoplasm]. Genes: (peg.1227 and peg.410) or (peg.297 and peg.410). EC 2.3.1.0
- 3-methylbutanoyl-CoA:[acyl-carrier-protein] transferase (rxn05383): 3-methylbutanoyl-CoA + ACP <=> isovaleryl-ACP + CoA [cytoplasm]. Genes: peg.105. EC 2.3.1.0
- 3-methylbutanoyl-ACP:malonyl-[acyl-carrier-protein] C-acyltransferase (decarboxylating) (rxn05384): isovaleryl-ACP + Malonyl-acyl-carrierprotein- => 5-methyl-3-oxo-hexanoyl-ACP + CO2 + ACP [cytoplasm]. Genes: (peg.1227 and peg.410) or (peg.297 and peg.410). EC 2.3.1.0
- 5-methyl-hexanoyl-ACP:malonyl-[acyl-carrier-protein] C-acyltransferase (decarboxylating) (rxn05388): Malonyl-acyl-carrierprotein- + 5-methyl-hexanoyl-ACP => 7-methyl-3-oxo-octanoyl-ACP + CO2 + ACP [cytoplasm]. Genes: (peg.1227 and peg.410) or (peg.297 and peg.410). EC 2.3.1.0
- 7-methyl-octanoyl-ACP:malonyl-[acyl-carrier-protein] C-acyltransferase (decarboxylating) (rxn05392): Malonyl-acyl-carrierprotein- + 7-methyl-octanoyl-ACP => 9-methyl-3-oxo-decanoyl-ACP + CO2 + ACP [cytoplasm]. Genes: (peg.1227 and peg.410) or (peg.297 and peg.410). EC 2.3.1.0
- 9-methyl-decanoyl-ACP:malonyl-[acyl-carrier-protein] C-acyltransferase (decarboxylating) (rxn05396): Malonyl-acyl-carrierprotein- + 9-methyl-decanoyl-ACP => CO2 + ACP + 11-methyl-3-oxo-dodecanoyl-ACP [cytoplasm]. Genes: (peg.1227 and peg.410) or (peg.297 and peg.410). EC 2.3.1.0
- 11-methyl-dodecanoyl-ACP:malonyl-[acyl-carrier-protein] C-acyltransferase (decarboxylating) (rxn05400): Malonyl-acyl-carrierprotein- + 11-methyl-dodecanoyl-ACP => CO2 + ACP + 13-methyl-3-oxo-tetra-decanoyl-ACP [cytoplasm]. Genes: (peg.1227 and peg.410) or (peg.297 and peg.410). EC 2.3.1.0
- 13-methyl-tetra-decanoyl-ACP:malonyl-[acyl-carrier-protein] C-acyltransferase (decarboxylating) (rxn05404): 13-methyl-tetra-decanoyl-ACP + Malonyl-acyl-carrierprotein- => CO2 + ACP + 15-methyl-3-oxo-hexa-decanoyl-ACP [cytoplasm]. Genes: (peg.1227 and peg.410) or (peg.297 and peg.410). EC 2.3.1.0
- 2-methylpropionyl-CoA:[acyl-carrier-protein] transferase (rxn05408): 2-methylpropanoyl-CoA + ACP <=> isobutyryl-ACP + CoA [cytoplasm]. Genes: peg.105. EC 2.3.1.0
- 2-methylpropionyl-ACP:malonyl-[acyl-carrier-protein] C-acyltransferase (decarboxylating) (rxn05409): isobutyryl-ACP + Malonyl-acyl-carrierprotein- => 4-methyl-3-oxo-pentanoyl-ACP + CO2 + ACP [cytoplasm]. Genes: (peg.1227 and peg.410) or (peg.297 and peg.410). EC 2.3.1.0
- 4-methyl-pentanoyl-ACP:malonyl-[acyl-carrier-protein] C-acyltransferase (decarboxylating) (rxn05413): Malonyl-acyl-carrierprotein- + 4-methyl-pentanoyl-ACP => 6-methyl-3-oxo-heptanoyl-ACP + CO2 + ACP [cytoplasm]. Genes: (peg.1227 and peg.410) or (peg.297 and peg.410). EC 2.3.1.0
- 6-methyl-heptanoyl-ACP:malonyl-[acyl-carrier-protein] C-acyltransferase (decarboxylating) (rxn05417): Malonyl-acyl-carrierprotein- + 6-methyl-heptanoyl-ACP => 8-methyl-3-oxo-nonanoyl-ACP + CO2 + ACP [cytoplasm]. Genes: (peg.1227 and peg.410) or (peg.297 and peg.410). EC 2.3.1.0
- 8-methyl-nonanoyl-ACP:malonyl-[acyl-carrier-protein] C-acyltransferase (decarboxylating) (rxn05421): Malonyl-acyl-carrierprotein- + 8-methyl-nonanoyl-ACP => CO2 + ACP + 10-methyl-3-oxo-undecanoyl-ACP [cytoplasm]. Genes: (peg.1227 and peg.410) or (peg.297 and peg.410). EC 2.3.1.0
- 10-methyl-undecanoyl-ACP:malonyl-[acyl-carrier-protein] C-acyltransferase (decarboxylating) (rxn05425): Malonyl-acyl-carrierprotein- + 10-methyl-undecanoyl-ACP => CO2 + ACP + 12-methyl-3-oxo-tridecanoyl-ACP [cytoplasm]. Genes: (peg.1227 and peg.410) or (peg.297 and peg.410). EC 2.3.1.0
- 12-methyl-tridecanoyl-ACP:malonyl-[acyl-carrier-protein] C-acyltransferase (decarboxylating) (rxn05429): 12-methyl-tridecanoyl-ACP + Malonyl-acyl-carrierprotein- => CO2 + ACP + 14-methyl-3-oxo-pentadecanoyl-ACP [cytoplasm]. Genes: (peg.1227 and peg.410) or (peg.297 and peg.410). EC 2.3.1.0
- 12-methyl-tetra-decanoyl-ACP:[acyl-carrier-protein] transferase (rxn05451): CoA + 12-methyl-tetra-decanoyl-ACP <=> fa4coa + ACP [cytoplasm]. Genes: peg.105. EC 2.3.1.0
- 14-methyl-hexa-decanoyl-ACP:[acyl-carrier-protein] transferase (rxn05452): CoA + 14-methyl-hexa-decanoyl-ACP <=> fa12coa + ACP [cytoplasm]. Genes: peg.105. EC 2.3.1.0
- 13-methyl-tetra-decanoyl-ACP:[acyl-carrier-protein] transferase (rxn05453): CoA + 13-methyl-tetra-decanoyl-ACP <=> fa3coa + ACP [cytoplasm]. Genes: peg.105. EC 2.3.1.0
- 15-methyl-hexa-decanoyl-ACP:[acyl-carrier-protein] transferase (rxn05454): CoA + 15-methyl-hexa-decanoyl-ACP <=> fa11coa + ACP [cytoplasm]. Genes: peg.105. EC 2.3.1.0
- 12-methyl-tridecanoyl-ACP:[acyl-carrier-protein] transferase (rxn05455): CoA + 12-methyl-tridecanoyl-ACP <=> fa1coa + ACP [cytoplasm]. Genes: peg.105. EC 2.3.1.0
- 14-methyl-pentadecanoyl-ACP:[acyl-carrier-protein] transferase (rxn05456): CoA + 14-methyl-pentadecanoyl-ACP <=> fa6coa + ACP [cytoplasm]. Genes: peg.105. EC 2.3.1.0
- stearyl-ACP:[acyl-carrier-protein] transferase (rxn05459): octadecanoyl-CoA + ACP <=> CoA + Octodecanoyl-ACP [cytoplasm]. Genes: peg.105. EC 2.3.1.3
- 3-Oxooctodecanoyl-ACP:malonyl-[acyl-carrier-protein] C-acyltransferase (decarboxylating) (rxn05460): palmitoyl-[acyl-carrier protein] + Malonyl-acyl-carrierprotein- => 3-Oxooctodecanoyl-ACP + CO2 + ACP [cytoplasm]. Genes: (peg.1227 and peg.410) or (peg.297 and peg.410). EC 2.3.1.0
- 1-tetradecanoyl-sn-glycerol 3-phosphate O-acyltransferase (n-C12:0) (rxn08083): 1-dodecanoyl-sn-glycerol 3-phosphate + Dodecanoyl-ACP => ACP + 1,2-didodecanoyl-sn-glycerol 3-phosphate [cytoplasm]. Genes: peg.479. EC 2.3.1.51
- 1-tetradec-7-enoyl-sn-glycerol 3-phosphate O-acyltransferase (n-C14:1) (rxn08085): (Z)-tetradec-7-enoyl-[acyl-carrier protein] + 1-(7Z-tetradecenoyl)-sn-glycero-3-phosphate(2-) => ACP + 1,2-ditetradec-7-enoyl-sn-glycerol 3-phosphate [cytoplasm]. Genes: peg.479. EC 2.3.1.51
- 1-hexadecanoyl-sn-glycerol 3-phosphate O-acyltransferase (n-C16:0) (rxn08086): O-(S-hexadecanoylpantetheine-4'-phosphoryl)-L-serine residue + 1-hexadecanoyl-sn-glycerol 3-phosphate => 1,2-dihexadecanoyl-sn-glycerol 3-phosphate + ACP [cytoplasm]. Genes: peg.479. EC 2.3.1.51
- 1-hexadec-7-enoyl-sn-glycerol 3-phosphate O-acyltransferase (n-C16:1) (rxn08087): Hexadecenoyl-ACP + 1-hexadec-9-enoyl-sn-glycerol 3-phosphate => ACP + 1,2-dihexadec-9-enoyl-sn-glycerol 3-phosphate [cytoplasm]. Genes: peg.479. EC 2.3.1.51
- 1-octadecanoyl-sn-glycerol 3-phosphate O-acyltransferase (n-C18:0) (rxn08088): Octadecanoyl-ACP + 1-octadecanoyl-sn-glycero-3-phosphate => 1,2-dioctadecanoyl-sn-glycerol 3-phosphate + ACP [cytoplasm]. Genes: peg.479. EC 2.3.1.51
- 1-octadec-7-enoyl-sn-glycerol 3-phosphate O-acyltransferase (n-C18:1) (rxn08089): Oleoyl-[acyl-carrier protein] + 1-octadec-11-enoyl-sn-glycerol 3-phosphate => ACP + 1,2-dioctadec-11-enoyl-sn-glycerol 3-phosphate [cytoplasm]. Genes: peg.479. EC 2.3.1.51
- glycerol-3-phosphate acyltransferase (C12:0) (rxn08546): sn-glycerol 3-phosphate + Dodecanoyl-ACP => 1-dodecanoyl-sn-glycerol 3-phosphate + ACP [cytoplasm]. Genes: peg.298 and peg.326. EC 2.3.1.15
- glycerol-3-phosphate acyltransferase (C14:1) (rxn08548): sn-glycerol 3-phosphate + (Z)-tetradec-7-enoyl-[acyl-carrier protein] => ACP + 1-(7Z-tetradecenoyl)-sn-glycero-3-phosphate(2-) [cytoplasm]. Genes: peg.298 and peg.326. EC 2.3.1.15
- glycerol-3-phosphate acyltransferase (C16:0) (rxn08549): sn-glycerol 3-phosphate + O-(S-hexadecanoylpantetheine-4'-phosphoryl)-L-serine residue => 1-hexadecanoyl-sn-glycerol 3-phosphate + ACP [cytoplasm]. Genes: peg.298 and peg.326. EC 2.3.1.15
- glycerol-3-phosphate acyltransferase (C16:1) (rxn08550): sn-glycerol 3-phosphate + Hexadecenoyl-ACP => ACP + 1-hexadec-9-enoyl-sn-glycerol 3-phosphate [cytoplasm]. Genes: peg.298 and peg.326. EC 2.3.1.15
- glycerol-3-phosphate acyltransferase (C18:0) (rxn08551): sn-glycerol 3-phosphate + Octadecanoyl-ACP => 1-octadecanoyl-sn-glycero-3-phosphate + ACP [cytoplasm]. Genes: peg.298 and peg.326. EC 2.3.1.15
- glycerol-3-phosphate acyltransferase (C18:1) (rxn08552): sn-glycerol 3-phosphate + Oleoyl-[acyl-carrier protein] => 1-octadec-11-enoyl-sn-glycerol 3-phosphate + ACP [cytoplasm]. Genes: peg.298 and peg.326. EC 2.3.1.15
- isoheptadecanoyl-glycerol-3-phosphate O-acyltransferase (rxn10205): sn-glycerol 3-phosphate + fa11coa => CoA + 1-isoheptadecanoyl-sn-glycerol 3-phosphate [cytoplasm]. Genes: peg.298 and peg.326. EC 2.3.1.15
- anteisoheptadecanoyl-glycerol-3-phosphate O-acyltransferase (rxn10206): sn-glycerol 3-phosphate + fa12coa => CoA + 1-anteisoheptadecanoyl-sn-glycerol 3-phosphate [cytoplasm]. Genes: peg.298 and peg.326. EC 2.3.1.15
- isotetradecanoyl-glycerol-3-phosphate O-acyltransferase (rxn10207): sn-glycerol 3-phosphate + fa1coa => CoA + 1-isotetradecanoyl-sn-glycerol 3-phosphate [cytoplasm]. Genes: peg.298 and peg.326. EC 2.3.1.15
- isopentadecanoyl-glycerol-3-phosphate O-acyltransferase (rxn10208): sn-glycerol 3-phosphate + fa3coa => CoA + 1-isopentadecanoyl-sn-glycerol 3-phosphate [cytoplasm]. Genes: peg.298 and peg.326. EC 2.3.1.15
- anteisopentadecanoyl-glycerol-3-phosphate O-acyltransferase (rxn10209): sn-glycerol 3-phosphate + fa4coa => CoA + 1-anteisopentadecanoyl-sn-glycerol 3-phosphate [cytoplasm]. Genes: peg.298 and peg.326. EC 2.3.1.15
- isohexadecanoyl-glycerol-3-phosphate O-acyltransferase (rxn10210): sn-glycerol 3-phosphate + fa6coa => CoA + 1-isohexadecanoyl-sn-glycerol 3-phosphate [cytoplasm]. Genes: peg.298 and peg.326. EC 2.3.1.15
- palmitoyl-1-acylglycerol-3-phosphate O-acyltransferase (rxn10211): hexadecanoyl-CoA + 1-hexadecanoyl-sn-glycerol 3-phosphate => CoA + 1,2-dihexadecanoyl-sn-glycerol 3-phosphate [cytoplasm]. Genes: peg.479. EC 2.3.1.51
- stearoyl-1-acylglycerol-3-phosphate O-acyltransferase (rxn10213): octadecanoyl-CoA + 1-octadecanoyl-sn-glycero-3-phosphate => CoA + 1,2-dioctadecanoyl-sn-glycerol 3-phosphate [cytoplasm]. Genes: peg.479. EC 2.3.1.51
- isoheptadecanoyl-1-acylglycerol-3-phosphate O-acyltransferase (rxn10214): fa11coa + 1-isoheptadecanoyl-sn-glycerol 3-phosphate => CoA + 1,2-diisoheptadecanoyl-sn-glycerol 3-phosphate [cytoplasm]. Genes: peg.479. EC 2.3.1.51
- anteisoheptadecanoyl-1-acylglycerol-3-phosphate O-acyltransferase (rxn10215): fa12coa + 1-anteisoheptadecanoyl-sn-glycerol 3-phosphate => CoA + 1,2-dianteisoheptadecanoyl-sn-glycerol 3-phosphate [cytoplasm]. Genes: peg.479. EC 2.3.1.51
- isotetradecanoyl-1-acylglycerol-3-phosphate O-acyltransferase (rxn10216): fa1coa + 1-isotetradecanoyl-sn-glycerol 3-phosphate => CoA + 1,2-diisotetradecanoyl-sn-glycerol 3-phosphate [cytoplasm]. Genes: peg.479. EC 2.3.1.51
- isopentadecanoyl-1-acylglycerol-3-phosphate O-acyltransferase (rxn10217): fa3coa + 1-isopentadecanoyl-sn-glycerol 3-phosphate => CoA + 1,2-diisopentadecanoyl-sn-glycerol 3-phosphate [cytoplasm]. Genes: peg.479. EC 2.3.1.51
- anteisopentadecanoyl-1-acylglycerol-3-phosphate O-acyltransferase (rxn10218): fa4coa + 1-anteisopentadecanoyl-sn-glycerol 3-phosphate => CoA + 1,2-dianteisopentadecanoyl-sn-glycerol 3-phosphate [cytoplasm]. Genes: peg.479. EC 2.3.1.51
- isohexadecanoyl-1-acylglycerol-3-phosphate O-acyltransferase (rxn10219): fa6coa + 1-isohexadecanoyl-sn-glycerol 3-phosphate => CoA + 1,2-diisohexadecanoyl-sn-glycerol 3-phosphate [cytoplasm]. Genes: peg.479. EC 2.3.1.51
- Acyl-[acyl-carrier-protein]:malonyl-[acyl-carrier-protein] C-acyltransferase (decarboxylating) (rxn05347): Acetyl-ACP + Malonyl-acyl-carrierprotein- => CO2 + acetoacetyl-[acp] + ACP [cytoplasm]. Genes: (peg.1227 and peg.410) or (peg.297 and peg.410). EC 2.3.1.179, 2.3.1.180, 2.3.1.41, 2.3.1.85
- Malonyl-CoA:[acyl-carrier-protein] S-malonyltransferase (rxn05465): malonyl-CoA + ACP <=> CoA + Malonyl-acyl-carrierprotein- [cytoplasm]. Genes: peg.105. EC 2.3.1.39, 2.3.1.85, 2.3.1.86
- (3R)-3-hydroxymyristoyl-[acyl-carrier protein]:UDP-3-O-[(3R)-3-hydroxymyristoyl]-alpha-D-glucosamine N-acetyltransferase (rxn06723): UDP-3-O-[(3R)-3-hydroxytetradecanoyl]-alpha-D-glucosamine + (3R)-3-Hydroxytetradecanoyl-[acyl-carrier protein] => UDP-2-N,3-O-bis[(3R)-3-hydroxytetradecanoyl]-alpha-D-glucosamine + ACP [cytoplasm]. Genes: peg.537. EC 2.3.1.191
- (R)-3-Hydroxytetradecanoly-[acyl-carrier-protein]:UDP-N-acetyl-glucosamine 3-O-(3-hydroxytetradecanoyl)transferase (rxn06729): UDP-N-acetyl-alpha-D-glucosamine + (3R)-3-Hydroxytetradecanoyl-[acyl-carrier protein] => UDP-3-O-[(3R)-3-hydroxytetradecanoyl]-N-acetyl-alpha-D-glucosamine + ACP [cytoplasm]. Genes: peg.246. EC 2.3.1.129
- dodecanoyl-[acyl-carrier-protein]:malonyl-[acyl-carrier-protein] C-acyltransferase (decarboxylating) (rxn05345): Dodecanoyl-ACP + Malonyl-acyl-carrierprotein- => CO2 + 3-oxotetradecanoyl-acp + ACP [cytoplasm]. Genes: (peg.1227 and peg.410) or (peg.297 and peg.410). EC 2.3.1.179, 2.3.1.180, 2.3.1.41, 2.3.1.85
- butyryl-[acyl-carrier protein]:malonyl-[acyl-carrier-protein] C-acyltransferase (decarboxylating) (rxn05346): Butyryl-ACP + Malonyl-acyl-carrierprotein- => CO2 + 3-Oxohexanoyl-[acp] + ACP [cytoplasm]. Genes: (peg.1227 and peg.410) or (peg.297 and peg.410). EC 2.3.1.179, 2.3.1.180, 2.3.1.41, 2.3.1.85
- hexanoyl-[acyl-carrier protein]:malonyl-[acyl-carrier-protein] C-acyltransferase (decarboxylating) (rxn05350): Hexanoyl-ACP + Malonyl-acyl-carrierprotein- => CO2 + 3-oxooctanoyl-acp + ACP [cytoplasm]. Genes: (peg.1227 and peg.410) or (peg.297 and peg.410). EC 2.3.1.179, 2.3.1.180, 2.3.1.41, 2.3.1.85
- Octanoyl-[acyl-carrier protein]:malonyl-[acyl-carrier-protein] C-acyltransferase (decarboxylating) (rxn05343): Octanoyl-ACP + Malonyl-acyl-carrierprotein- => CO2 + 3-oxodecanoyl-acp + ACP [cytoplasm]. Genes: (peg.1227 and peg.410) or (peg.297 and peg.410). EC 2.3.1.179, 2.3.1.180, 2.3.1.41, 2.3.1.85
- Decanoyl-[acyl-carrier protein]:malonyl-[acyl-carrier-protein] C-acyltransferase (decarboxylating) (rxn05348): Decanoyl-ACP + Malonyl-acyl-carrierprotein- => CO2 + 3-oxododecanoyl-acp + ACP [cytoplasm]. Genes: (peg.1227 and peg.410) or (peg.297 and peg.410). EC 2.3.1.179, 2.3.1.180, 2.3.1.41, 2.3.1.85
- Tetradecanoyl-[acyl-carrier protein]:malonyl-[acyl-carrier-protein] C-acyltransferase (decarboxylating) (rxn05344): myristoyl-[acyl-carrier protein] + Malonyl-acyl-carrierprotein- => CO2 + 3-oxohexadecanoyl-acp + ACP [cytoplasm]. Genes: (peg.1227 and peg.410) or (peg.297 and peg.410). EC 2.3.1.179, 2.3.1.180, 2.3.1.41, 2.3.1.85
- R05075 (rxn06848): alpha-Kdo-(2->4)-alpha-Kdo-(2->6)-(dodecanoyl)-lipid IVA (E. coli) + myristoyl-[acyl-carrier protein] => alpha-Kdo-(2->4)-alpha-Kdo-(2->6)-lipid A (E. coli) + ACP [cytoplasm]. EC 2.3.1.-
- R05146 (rxn06865): alpha-Kdo-(2->4)-alpha-Kdo-(2->6)-lipid IVA (E. coli) + Dodecanoyl-ACP => alpha-Kdo-(2->4)-alpha-Kdo-(2->6)-(dodecanoyl)-lipid IVA (E. coli) + ACP [cytoplasm]. Genes: peg.1060. EC 2.3.1.241
- glycerol-3-phosphate acyltransferase (C14:0) (rxn08547): sn-glycerol 3-phosphate + myristoyl-[acyl-carrier protein] => 1-tetradecanoyl-sn-glycerol 3-phosphate + ACP [cytoplasm]. Genes: peg.298 and peg.326. EC 2.3.1.15
- myristoyl-1-acylglycerol-3-phosphate O-acyltransferase (rxn10212): tetradecanoyl-CoA + 1-tetradecanoyl-sn-glycerol 3-phosphate => CoA + 1,2-ditetradecanoyl-sn-glycerol 3-phosphate [cytoplasm]. Genes: peg.479. EC 2.3.1.51
- 1-tetradecanoyl-sn-glycerol 3-phosphate O-acyltransferase (n-C14:0) (rxn08084): 1-tetradecanoyl-sn-glycerol 3-phosphate + myristoyl-[acyl-carrier protein] => 1,2-ditetradecanoyl-sn-glycerol 3-phosphate + ACP [cytoplasm]. Genes: peg.479. EC 2.3.1.51
- glycerol-3-phosphate: acyl-coa acyltransferase (16:0) (rxn10202): hexadecanoyl-CoA + sn-glycerol 3-phosphate => CoA + 1-hexadecanoyl-sn-glycerol 3-phosphate [cytoplasm]. Genes: peg.298 and peg.326. EC 2.3.1.15
- (3R)-3-Hydroxybutanoyl-[acyl-carrier-protein] hydro-lyase (rxn05333): (R)-3-Hydroxydecanoyl-[acyl-carrier protein] <=> trans-Dec-2-enoyl-[acp] + H2O [cytoplasm]. Genes: peg.245. EC 2.3.1.85, 2.3.1.86
- (3R)-3-Hydroxybutanoyl-[acyl-carrier-protein] hydro-lyase (rxn05331): trans-Dodec-2-enoyl-[acp] + H2O <=> D-3-Hydroxydodecanoyl-[acp] [cytoplasm]. Genes: peg.245. EC 2.3.1.85, 2.3.1.86, 4.2.1.59
- (3R)-3-Hydroxypalmitoyl-[acyl-carrier-protein] hydro-lyase (rxn05335): (3R)-3-Hydroxytetradecanoyl-[acyl-carrier protein] <=> (2E)-Tetradecenoyl-[acp] + H2O [cytoplasm]. Genes: peg.245. EC 2.3.1.85, 2.3.1.86, 4.2.1.59
- (3R)-3-Hydroxypalmitoyl-[acyl-carrier-protein] hydro-lyase (rxn05332): trans-Hexadec-2-enoyl-[acp] + H2O <=> (3R)-3-Hydroxypalmitoyl-[acyl-carrier protein] [cytoplasm]. Genes: peg.245. EC 2.3.1.85, 2.3.1.86, 4.2.1.59
- (3R)-3-Hydroxybutanoyl-[acyl-carrier-protein] hydro-lyase (rxn05329): trans-but-2-enoyl-[acp] + H2O <=> (3R)-3-Hydroxybutanoyl-[acyl-carrier protein] [cytoplasm]. Genes: peg.245. EC 2.3.1.85, 2.3.1.86, 4.2.1.59
- (3R)-3-Hydroxybutanoyl-[acyl-carrier-protein] hydro-lyase (rxn05330): (2E)-Hexenoyl-[acp] + H2O <=> D-3-Hydroxyhexanoyl-[acp] [cytoplasm]. Genes: peg.245. EC 2.3.1.85, 2.3.1.86, 4.2.1.59
- (3R)-3-Hydroxybutanoyl-[acyl-carrier-protein] hydro-lyase (rxn05334): (3R)-3-Hydroxyoctanoyl-[acyl-carrier protein] <=> (2E)-Octenoyl-[acp] + H2O [cytoplasm]. Genes: peg.245. EC 2.3.1.85, 2.3.1.86, 4.2.1.59
- (3R)-3-Hydroxydecanoyl-[acyl-carrier-protein]:NADP+ oxidoreductase (rxn05338): NADP(+) + (R)-3-Hydroxydecanoyl-[acyl-carrier protein] <=> NADPH + 3-oxodecanoyl-acp [cytoplasm]. Genes: peg.746 or peg.403. EC 2.3.1.85, 2.3.1.86, 1.1.1.100
- (3R)-3-Hydroxydodecanoyl-[acyl-carrier-protein]:NADP+ oxidoreductase (rxn05340): NADP(+) + D-3-Hydroxydodecanoyl-[acp] <=> NADPH + 3-oxododecanoyl-acp [cytoplasm]. Genes: peg.746 or peg.403. EC 2.3.1.85, 2.3.1.86, 1.1.1.100
- (3R)-3-Hydroxytetradecanoyl-[acyl-carrier-protein]:NADP+ oxidoreductase (rxn05342): NADP(+) + (3R)-3-Hydroxytetradecanoyl-[acyl-carrier protein] <=> NADPH + 3-oxotetradecanoyl-acp [cytoplasm]. Genes: peg.746 or peg.403. EC 2.3.1.85, 2.3.1.86, 1.1.1.100
- (3R)-3-Hydroxypalmitoyl-[acyl-carrier-protein]:NADP+ oxidoreductase (rxn05336): NADP(+) + (3R)-3-Hydroxypalmitoyl-[acyl-carrier protein] <=> NADPH + 3-oxohexadecanoyl-acp [cytoplasm]. Genes: peg.746 or peg.403. EC 2.3.1.85, 2.3.1.86, 1.1.1.100
- (3R)-3-Hydroxybutanoyl-[acyl-carrier protein]:NADP+ oxidoreductase (rxn05339): NADP(+) + (3R)-3-Hydroxybutanoyl-[acyl-carrier protein] <=> NADPH + acetoacetyl-[acp] [cytoplasm]. Genes: peg.746 or peg.403. EC 2.3.1.85, 2.3.1.86, 1.1.1.100
- (3R)-3-Hydroxyhexanoyl-[acyl-carrier-protein]:NADP+ oxidoreductase (rxn05337): NADP(+) + D-3-Hydroxyhexanoyl-[acp] <=> NADPH + 3-Oxohexanoyl-[acp] [cytoplasm]. Genes: peg.746 or peg.403. EC 2.3.1.85, 2.3.1.86, 1.1.1.100
- (3R)-3-Hydroxyoctanoyl-[acyl-carrier-protein]:NADP+ oxidoreductase (rxn05341): NADP(+) + (3R)-3-Hydroxyoctanoyl-[acyl-carrier protein] <=> NADPH + 3-oxooctanoyl-acp [cytoplasm]. Genes: peg.746 or peg.403. EC 2.3.1.85, 2.3.1.86, 1.1.1.100
- acetyl-CoA:[acyl-carrier-protein] S-acetyltransferase (rxn05349): acetyl-CoA + ACP <=> CoA + Acetyl-ACP [cytoplasm]. Genes: (peg.1227 and peg.410) or (peg.297 and peg.410). EC 2.3.1.179, 2.3.1.180, 2.3.1.38, 2.3.1.85
- Acetyl-CoA:D-glucosamine-1-phosphate N-acetyltransferase (rxn03638): acetyl-CoA + alpha-D-glucosamine 1-phosphate => CoA + N-acetyl-D-mannosamine 1-phosphate + H(+) [cytoplasm]. Genes: peg.760. EC 2.3.1.157
- Succinyl-CoA:L-homoserine O-succinyltransferase (rxn01304): succinyl-CoA + L-homoserine => CoA + O-succinyl-L-homoserine [cytoplasm]. Genes: peg.1630. EC 2.3.1.46
- acetyl-CoA:3-methyl-2-oxobutanoate C-acetyltransferase (thioester-hydrolysing, carboxymethyl-forming) (rxn00902): acetyl-CoA + 3-methyl-2-oxobutanoate + H2O => CoA + H(+) + (2S)-2-isopropylmalate [cytoplasm]. Genes: peg.1623. EC 2.3.3.13
- propanoyl-CoA:phosphate propanoyltransferase (rxn00670): propanoyl-CoA + phosphate <=> CoA + propanoyl phosphate [cytoplasm]. Genes: peg.638. EC 2.3.1.8, 2.3.1.222
- acetyl-CoA:phosphate acetyltransferase (rxn00173): acetyl-CoA + phosphate <=> CoA + acetyl phosphate [cytoplasm]. Genes: peg.638. EC 2.3.1.8
- acetyl-CoA:L-serine O-acetyltransferase (rxn00423): acetyl-CoA + L-serine => CoA + O-acetyl-L-serine [cytoplasm]. Genes: peg.702. EC 2.3.1.30
- Succinyl-CoA:2,3,4,5-tetrahydropyridine-2,6-dicarboxylate N-succinyltransferase (rxn03031): succinyl-CoA + (S)-2,3,4,5-tetrahydrodipicolinate + H2O <=> CoA + (S)-2-succinylamino-6-oxoheptanedioate [cytoplasm]. Genes: peg.1511. EC 2.3.1.117
- acetyl-CoA:oxaloacetate C-acetyltransferase (thioester-hydrolysing) (rxn00256): acetyl-CoA + oxaloacetate + H2O => citrate + CoA + H(+) [cytoplasm]. Genes: peg.1587. EC 2.3.3.16, 2.3.3.1
- N2-Acetyl-L-ornithine:L-glutamate N-acetyltransferase (rxn01636): N-acetyl-L-glutamate + L-ornithine <=> L-glutamate + N(2)-acetyl-L-ornithine [cytoplasm]. EC 2.3.1.35
- 6-Carboxyhexanoyl-CoA:L-alanine C-carboxyhexanoyltransferase (decarboxylating) (rxn02297): L-alanine + H(+) + 6-carboxyhexanoyl-CoA => CoA + CO2 + (8S)-8-amino-7-oxononanoate [cytoplasm]. Genes: peg.275. EC 2.3.1.47
